Organism: Enterococcus saccharolyticus subsp. saccharolyticus ATCC 43076. Proteins placed by automatic annotation (unreviewed entries).

Other members. Genes: OMQ_00245 (S0JUB4), OMQ_00243 (S0NQF7)

Pathway: isopentenyl diphosphate biosynthesis via mevalonate pathway (isoprenoid biosynthesis) in Enterococcus saccharolyticus subsp. saccharolyticus ATCC 43076.
